Organism: Shewanella violacea DSS12. Proteins placed by automatic annotation (unreviewed entries).

Sub-pathway: 1-deoxy-D-xylulose 5-phosphate from D-glyceraldehyde 3-phosphate and pyruvate
Step 1 of 1: 1-deoxy-D-xylulose-5-phosphate synthase (EC 2.2.1.7). Genes: dxs (SVI_1119, D4ZHE1)
  D-glyceraldehyde 3-phosphate + pyruvate + H(+) = 1-deoxy-D-xylulose 5-phosphate + CO2 [RHEA:12605]

Pathway: 1-deoxy-D-xylulose 5-phosphate biosynthesis (metabolic intermediate biosynthesis) in Shewanella violacea DSS12.
